A KEGG organism pathway
Organism: Chionomys nivalis (European snow vole) (Eukaryotes > Animals > Mammals > Rodents)
Derived from the reference map by orthology, which does not show that the pathway is active here.
Only part of this genome's gene assignments is listed here.

[Reactions]
Malonyl-[acp] methyl ester => 3-Ketoglutaryl-[acp] methyl ester. Malonyl-[acp] methyl ester + Malonyl-[acyl-carrier protein] <=> 3-Ketoglutaryl-[acp] methyl ester + CO2 + Acyl-carrier protein (R10115, EC 2.3.1.179). Catalysed by 3-oxoacyl-[acyl-carrier-protein] synthase II: Oxsm (130874270).
Glutaryl-[acp] methyl ester => 3-Ketopimeloyl-[acp] methyl ester. Glutaryl-[acp] methyl ester + Malonyl-[acyl-carrier protein] <=> 3-Ketopimeloyl-[acp] methyl ester + CO2 + Acyl-carrier protein (R10119, EC 2.3.1.179). Catalysed by 3-oxoacyl-[acyl-carrier-protein] synthase II: Oxsm.
Biotin => Biotinyl-5'-AMP. ATP + Biotin <=> Diphosphate + Biotinyl-5'-AMP (R01074, EC 6.3.4.10, 6.3.4.11, 6.3.4.15, 6.3.4.9). Catalysed by biotin---protein ligase: Hlcs (130871008).
Biotinyl-5'-AMP => Holo-[carboxylase]. Biotinyl-5'-AMP + Apo-[carboxylase] <=> AMP + Holo-[carboxylase] (R05145, EC 6.3.4.10, 6.3.4.11, 6.3.4.15, 6.3.4.9). Catalysed by biotin---protein ligase: Hlcs.
Biocytin => L-Lysine + Biotin. Biocytin + H2O <=> Biotin + L-Lysine (R01077, EC 3.5.1.12). Catalysed by biotinidase: Btd (130875082).

This pathway is Biotin metabolism - Chionomys nivalis (European snow vole).
KEGG pathway cnl00780
Class: Metabolism > Metabolism of cofactors and vitamins
